Organism: Candidatus Afipia apatlaquensis. Proteins placed by automatic annotation (unreviewed entries).

Sub-pathway: pyridoxine 5'-phosphate from D-erythrose 4-phosphate
Step 4 of 5: 4-hydroxythreonine-4-phosphate dehydrogenase (EC 1.1.1.262). Genes: pdxA (G4V63_02405, A0A7C9RCM2)
  4-(phosphooxy)-L-threonine + NAD(+) = 3-amino-2-oxopropyl phosphate + CO2 + NADH [RHEA:32275]
Step 5 of 5: pyridoxine 5'-phosphate synthase (EC 2.6.99.2). Genes: pdxJ (G4V63_00740, A0A7C9VHD4)
  3-amino-2-oxopropyl phosphate + 1-deoxy-D-xylulose 5-phosphate = pyridoxine 5'-phosphate + phosphate + 2 H2O + H(+) [RHEA:15265]

Pathway: pyridoxine 5'-phosphate biosynthesis (cofactor biosynthesis) in Candidatus Afipia apatlaquensis.
